L-threonine biosynthesis in Halovibrio salipaludis

Class: Amino-acid biosynthesis. Proteins placed by automatic annotation (unreviewed entries).

Sub-pathway: L-threonine from L-aspartate
Step 1 of 5: aspartate kinase (EC 2.7.2.4). Genes: CK501_09600 (A0A2A2F502)
  L-aspartate + ATP = 4-phospho-L-aspartate + ADP [RHEA:23776]
Step 2 of 5: aspartate-semialdehyde dehydrogenase (EC 1.2.1.11). Genes: asd (CK501_05430, A0A2A2F6C8)
  L-aspartate 4-semialdehyde + phosphate + NADP(+) = 4-phospho-L-aspartate + NADPH + H(+) [RHEA:24284]
Step 3 of 5: homoserine dehydrogenase (EC 1.1.1.3). Genes: CK501_10485 (A0A2A2F389)
  L-homoserine + NAD(+) = L-aspartate 4-semialdehyde + NADH + H(+) [RHEA:15757]
Step 5 of 5: threonine synthase (EC 4.2.3.1). Genes: CK501_10490 (A0A2A2F639)
  O-phospho-L-homoserine + H2O = L-threonine + phosphate [RHEA:10840]
